C5-Branched dibasic acid metabolism - Xanthomonas hydrangeae
KEGG pathway xhd00660
Organism: Xanthomonas hydrangeae (Prokaryotes > Bacteria > other Gammaproteobacteria > Xanthomonas)
Genes are placed on KEGG's reference pathway by orthology. The organism may not use every step.
Class: Metabolism > Carbohydrate metabolism

## Isoleucine biosynthesis, pyruvate => 2-oxobutanoate (module M00535, partly present)
1. Pyruvate => (R)-2-Methylmalate. Reaction R07399. No gene is listed for this step.
2. (R)-2-Methylmalate <=> 2-Methylmaleate. (R)-2-Methylmalate <=> 2-Methylmaleate + H2O (R03896, EC 4.2.1.35). Catalysed by 3-isopropylmalate/(R)-2-methylmalate dehydratase large subunit: leuC (LMG31886_09120); 3-isopropylmalate/(R)-2-methylmalate dehydratase small subunit: leuD1 (LMG31886_09130).
3. 2-Methylmaleate <=> D-erythro-3-Methylmalate. 2-Methylmaleate + H2O <=> D-erythro-3-Methylmalate (R03898, EC 4.2.1.35). Catalysed by 3-isopropylmalate/(R)-2-methylmalate dehydratase large subunit: leuC; 3-isopropylmalate/(R)-2-methylmalate dehydratase small subunit: leuD1.
4. D-erythro-3-Methylmalate <=> 2-Oxobutanoate. 2-Oxobutanoate + CO2 + NADH + H+ <=> D-erythro-3-Methylmalate + NAD+ (R00994, EC 1.1.1.85). Catalysed by 3-isopropylmalate dehydrogenase: leuB (LMG31886_09140).

## Further reactions
* Pyruvate => Parapyruvate. Parapyruvate <=> 2 Pyruvate (R00008, EC 4.1.3.17). Catalysed by 4-hydroxy-4-methyl-2-oxoglutarate aldolase: ligK (LMG31886_42470).
* Pyruvate => (S)-2-Acetolactate. (S)-2-Acetolactate + CO2 <=> 2 Pyruvate (R00226, EC 2.2.1.6). Catalysed by acetolactate synthase I/II/III large subunit: ilvG (LMG31886_09180); acetolactate synthase II small subunit: LMG31886_09170.
* Itaconate <=> Itaconyl-CoA. ATP + Itaconate + CoA <=> ADP + Orthophosphate + Itaconyl-CoA (R02404, EC 6.2.1.5). Catalysed by succinyl-CoA synthetase alpha subunit: sucD (LMG31886_11320); succinyl-CoA synthetase beta subunit: sucC (LMG31886_11310).
